Organism: Streptomyces fagopyri. Proteins placed by automatic annotation (unreviewed entries).

Sub-pathway: L-lysine from L-alpha-aminoadipate (fungal route)
Step 3 of 3: saccharopine dehydrogenase (NAD(+), L-lysine-forming) (EC 1.5.1.7). Genes: GFH48_08890 (A0A5Q0L8J5)
  L-saccharopine + NAD(+) + H2O = L-lysine + 2-oxoglutarate + NADH + H(+) [RHEA:12440]

Pathway: L-lysine biosynthesis via AAA pathway (amino-acid biosynthesis) in Streptomyces fagopyri.
